Prostaglandin biosynthesis in Sparus aurata

Class: Lipid metabolism. Proteins placed by automatic annotation (unreviewed entries).

Member: prostaglandin-E synthase (EC 5.3.99.3). Genes: ptgesl (A0A671X7G7)
  prostaglandin H2 = prostaglandin E2 [RHEA:12893]
  prostaglandin H2 = (12S)-hydroxy-(5Z,8E,10E)-heptadecatrienoate + malonaldehyde [RHEA:48644]
Member. Genes: ptgs2b (A0A671W531), PTGS1 (A0A671XLV8), ptgs1 (A0A671Y8V2)
  (9Z,12Z)-octadecadienoate + AH2 + O2 = (9R)-hydroxy-(10E,12Z)-octadecadienoate + A + H2O [RHEA:75447]
  (9Z,12Z)-octadecadienoate + AH2 + O2 = (13S)-hydroxy-(9Z,11E)-octadecadienoate + A + H2O [RHEA:75451]
  (9Z,12Z)-octadecadienoate + AH2 + O2 = (13R)-hydroxy-(9Z,11E)-octadecadienoate + A + H2O [RHEA:75455]
  (9Z,12Z)-octadecadienoate + AH2 + O2 = (9S)-hydroxy-(10E,12Z)-octadecadienoate + A + H2O [RHEA:75459]
Member. Genes: ptgs2b (A0A671W4I5)
  (9Z,12Z)-octadecadienoate + AH2 + O2 = (9R)-hydroxy-(10E,12Z)-octadecadienoate + A + H2O [RHEA:75447]
  (9Z,12Z)-octadecadienoate + AH2 + O2 = (9S)-hydroxy-(10E,12Z)-octadecadienoate + A + H2O [RHEA:75459]
  (9Z,12Z)-octadecadienoate + AH2 + O2 = (13S)-hydroxy-(9Z,11E)-octadecadienoate + A + H2O [RHEA:75451]
  (9Z,12Z)-octadecadienoate + AH2 + O2 = (13R)-hydroxy-(9Z,11E)-octadecadienoate + A + H2O [RHEA:75455]
Member. Genes: ptgs2b (A0A671W3S5), ptgs1 (A0A671YF99)
  (9Z,12Z)-octadecadienoate + AH2 + O2 = (13S)-hydroxy-(9Z,11E)-octadecadienoate + A + H2O [RHEA:75451]
  (9Z,12Z)-octadecadienoate + AH2 + O2 = (13R)-hydroxy-(9Z,11E)-octadecadienoate + A + H2O [RHEA:75455]
  (9Z,12Z)-octadecadienoate + AH2 + O2 = (9R)-hydroxy-(10E,12Z)-octadecadienoate + A + H2O [RHEA:75447]
  (9Z,12Z)-octadecadienoate + AH2 + O2 = (9S)-hydroxy-(10E,12Z)-octadecadienoate + A + H2O [RHEA:75459]
Member. Genes: A0A2Z4LZ32, ptgs2b (A0A671W4J3), PTGS1 (A0A671XLU2), ptgs1 (A0A671YAG1)
  (9Z,12Z)-octadecadienoate + AH2 + O2 = (13S)-hydroxy-(9Z,11E)-octadecadienoate + A + H2O [RHEA:75451]
  (9Z,12Z)-octadecadienoate + AH2 + O2 = (13R)-hydroxy-(9Z,11E)-octadecadienoate + A + H2O [RHEA:75455]
  (9Z,12Z)-octadecadienoate + AH2 + O2 = (9S)-hydroxy-(10E,12Z)-octadecadienoate + A + H2O [RHEA:75459]
  (9Z,12Z)-octadecadienoate + AH2 + O2 = (9R)-hydroxy-(10E,12Z)-octadecadienoate + A + H2O [RHEA:75447]
Member. Genes: ptgs2b (A0A671W7F5), PTGS1 (A0A671XLY6), ptgs1 (A0A671Y8V5)
  (9Z,12Z)-octadecadienoate + AH2 + O2 = (9S)-hydroxy-(10E,12Z)-octadecadienoate + A + H2O [RHEA:75459]
  (9Z,12Z)-octadecadienoate + AH2 + O2 = (9R)-hydroxy-(10E,12Z)-octadecadienoate + A + H2O [RHEA:75447]
  (9Z,12Z)-octadecadienoate + AH2 + O2 = (13S)-hydroxy-(9Z,11E)-octadecadienoate + A + H2O [RHEA:75451]
  (9Z,12Z)-octadecadienoate + AH2 + O2 = (13R)-hydroxy-(9Z,11E)-octadecadienoate + A + H2O [RHEA:75455]
Member. Genes: ptgs2b (A0A671W4C0), PTGS1 (A0A671XLJ2)
  (9Z,12Z)-octadecadienoate + AH2 + O2 = (9S)-hydroxy-(10E,12Z)-octadecadienoate + A + H2O [RHEA:75459]
  (9Z,12Z)-octadecadienoate + AH2 + O2 = (13S)-hydroxy-(9Z,11E)-octadecadienoate + A + H2O [RHEA:75451]
  (9Z,12Z)-octadecadienoate + AH2 + O2 = (13R)-hydroxy-(9Z,11E)-octadecadienoate + A + H2O [RHEA:75455]
  (9Z,12Z)-octadecadienoate + AH2 + O2 = (9R)-hydroxy-(10E,12Z)-octadecadienoate + A + H2O [RHEA:75447]
Other members. Genes: PTGS1 (A0A671XM19), ptgs1 (A0A671YAJ3)
